A KEGG organism pathway
Organism: Cebus imitator (Panamanian white-faced capuchin) (Eukaryotes > Animals > Mammals > Primates)
Projected from a reference pathway through KEGG orthologs, so not all of it need apply to this organism.

## Interactions and regulation (reference wiring, genes placed by orthology)
* Key: -> activation, -| inhibition, => induced expression, =| repressed expression, --- binding, -+- dissociation, ..> indirect effect, -/- lost interaction, ... state change.
* EGFR -> SHC1
* SHC1 -> SOS2/SOS1
* SOS2/SOS1 -> KRAS
* KRAS -> BRAF
* BRAF --- YWHAQ group (YWHAQ, YWHAZ, YWHAB, 108287442 [YWHAB_Q_Z], 108304500 [YWHAB_Q_Z])
* BRAF phosphorylates 108282680 [MAP2K1]
* 108282680 [MAP2K1] phosphorylates MAPK1/MAPK3
* MAPK1/MAPK3 -| CIC; TLE1 group (TLE1, TLE2, TLE6, TLE3, TLE7, TLE4); ETV6/ETV7 (phosphorylation)
* MAPK1/MAPK3 phosphorylates ETS1
* ETS1 => PROX1
* TLE1 group =| NR2E1
* CIC =| NR2E1
* ETV6/ETV7 =| PROX1
* RASA1 -| KRAS
* ROS1 -> GRB2; PTPN11
* GRB2 -> SOS2/SOS1
* PTPN11 -> GRB2
* SPRY2 -| GRB2
* SPRY2 -> RASA3
* RASA3 -| KRAS
* PPP2CA/PPP2CB dephosphorylates KSR2 and BRAF
* KSR2 --- YWHAQ group
* CNKSR2 -> BRAF
* CNKSR2 --- SAMD10/SAMD12
* IPO7 -> MAPK1/MAPK3
* XPO1 -| ETV6/ETV7
* SIAH1/108314801 [SIAH1] --- TBL1XR1/TBL1X
* SIAH1/108314801 [SIAH1] -> UBE2D3 group (UBE2D3, UBE2D4, UBE2D2, UBE2D1)
* FRK phosphorylates DOK2
* SRC phosphorylates DOK2
* TEC phosphorylates DOK2
* RREB1/108316979 [RREB1] -| JUN
* JUN => BMP4; PFN1 group (PFN1, PFN3, PFN2, PFN4, 108291683 [PFN], 108299017 [PFN]); DUSP10
* DUSP10 -| MAPK8/MAPK9/MAPK10 (dephosphorylation)
* MAPK8/MAPK9/MAPK10 phosphorylates JUN
* MAPK8/MAPK9/MAPK10 -| ETV6/ETV7 (phosphorylation)
* ETV6/ETV7 =| BMP4; PFN1 group; DUSP10
* RAC1/108303482 [RAC1] -> TNIK; MAP3K9
* TNIK phosphorylates MAP3K9 and MAP3K7
* TNIK --- TRAF6
* TRAF6 --- MAP3K7
* MAP3K7 phosphorylates MAP2K7 and MAP2K4
* MAP2K4 phosphorylates MAPK8/MAPK9/MAPK10
* MAP2K7 phosphorylates MAPK8/MAPK9/MAPK10
* MAP3K9 phosphorylates MAP2K7
* PPM1B -| MAP3K9; MAP3K7 (dephosphorylation)
* STRN4/STRN/STRN3 --- MAPK8/MAPK9/MAPK10; MAP2K7; JUN
* CYLD -> TRAF6
* TAB2 --- TRAF6; MAP3K7
* MAP3K4 phosphorylates MAP2K3
* MAP2K3 phosphorylates MAPK11 group (MAPK11, MAPK12, MAPK13, MAPK14)
* MAPK11 group phosphorylates ATF2 and MEF2A
* MAPK11 group => TBX2 (indirect effect)
* ATF2 => DUOX1/DUOX2
* MEF2A => SOD2
* MAP3K5 phosphorylates MAP2K3
* MAP3K7 phosphorylates MAP2K3
* MAP3K9 phosphorylates MAP2K3
* BMP4 -> BMPR1B
* BMPR1B ..> MAPK11 group

## Genes
* ETS1 (108300675): C-ets-1 [K02678]
* SOS2 (108287976): son of sevenless homolog 2 isoform X1 [K03099]
* SOS1 (108293763): son of sevenless homolog 1 [K03099]
* TRAF6 (108305750): TNF receptor-associated factor 6 isoform X1 [K03175; EC 2.3.2.27]
* ETV6 (108287706): transcription factor ETV6 isoform X1 [K03211]
* ETV7 (108299998): transcription factor ETV7 isoform X2 [K03211]
* RASA1 (108288911): Ras GTPase-activating protein 1 [K04352]
* EGFR (108294535): epidermal growth factor receptor isoform X1 [K04361; EC 2.7.10.1]
* GRB2 (108309416): growth factor receptor-bound protein 2 [K04364]
* BRAF (108283419): serine/threonine-protein kinase B-raf isoform X1 [K04365; EC 2.7.11.1]
* 108282680: dual specificity mitogen-activated protein kinase kinase 1-like [K04368; EC 2.7.12.2]
* MAPK1 (108296197): mitogen-activated protein kinase 1 [K04371; EC 2.7.11.24]
* MAPK3 (108296669): mitogen-activated protein kinase 3 [K04371; EC 2.7.11.24]
* PPP2CA (108307144): serine/threonine-protein phosphatase 2A catalytic subunit alpha isoform [K04382; EC 3.1.3.16]
* PPP2CB (108309569): serine/threonine-protein phosphatase 2A catalytic subunit beta isoform [K04382; EC 3.1.3.16]
* 108303482: ras-related C3 botulinum toxin substrate 1-like [K04392]
* RAC1 (108307873): ras-related C3 botulinum toxin substrate 1 [K04392]
* TAB2 (108287389): TGF-beta-activated kinase 1 and MAP3K7-binding protein 2 isoform X1 [K04404]
* MAP3K9 (108304520): mitogen-activated protein kinase kinase kinase 9 [K04417; EC 2.7.11.25]
* MAP3K5 (108305646): mitogen-activated protein kinase kinase kinase 5 [K04426; EC 2.7.11.25]
* MAP3K7 (108311469): mitogen-activated protein kinase kinase kinase 7 isoform X1 [K04427; EC 2.7.11.25]
* MAP3K4 (108310811): mitogen-activated protein kinase kinase kinase 4 isoform X1 [K04428; EC 2.7.11.25]
* MAP2K4 (108306463): dual specificity mitogen-activated protein kinase kinase 4 isoform X1 [K04430; EC 2.7.12.2]
* MAP2K7 (108283651): dual specificity mitogen-activated protein kinase kinase 7 isoform X1 [K04431; EC 2.7.12.2]
* MAP2K3 (108290685): dual specificity mitogen-activated protein kinase kinase 3 isoform X1 [K04432; EC 2.7.12.2]
* MAPK8 (108286678): mitogen-activated protein kinase 8 isoform X1 [K04440; EC 2.7.11.24]
* MAPK9 (108295228): mitogen-activated protein kinase 9 isoform X2 [K04440; EC 2.7.11.24]
* MAPK10 (108315696): mitogen-activated protein kinase 10 isoform X1 [K04440; EC 2.7.11.24]
* MAPK11 (108286818): mitogen-activated protein kinase 11 isoform X1 [K04441; EC 2.7.11.24]
* MAPK12 (108286819): mitogen-activated protein kinase 12 isoform X1 [K04441; EC 2.7.11.24]
* MAPK13 (108300002): mitogen-activated protein kinase 13 [K04441; EC 2.7.11.24]
* MAPK14 (108300003): mitogen-activated protein kinase 14 isoform X1 [K04441; EC 2.7.11.24]
* JUN (108314896): transcription factor AP-1 [K04448]
* ATF2 (108311016): cyclic AMP-dependent transcription factor ATF-2 isoform X1 [K04450]
* PPM1B (108315489): protein phosphatase 1B isoform X1 [K04461; EC 3.1.3.16]
* TLE1 (108284083): transducin-like enhancer protein 1 isoform X1 [K04497]
* TLE2 (108288492): transducin-like enhancer protein 2 [K04497]
* TLE6 (108288496): transducin-like enhancer protein 6 [K04497]
* TLE3 (108303043): transducin-like enhancer protein 3 isoform X1 [K04497]
* TLE7 (108311667): transducin-like enhancer protein 7 [K04497]
* TLE4 (108314359): LOW QUALITY PROTEIN: transducin-like enhancer protein 4 [K04497]
* SIAH1 (108305494): E3 ubiquitin-protein ligase SIAH1 isoform X1 [K04506; EC 2.3.2.27]
* 108314801: E3 ubiquitin-protein ligase SIAH1-like [K04506; EC 2.3.2.27]
* TBL1XR1 (108285552): F-box-like/WD repeat-containing protein TBL1XR1 isoform X1 [K04508]
* TBL1X (108290180): F-box-like/WD repeat-containing protein TBL1X isoform X1 [K04508]
* SOD2 (108310971): superoxide dismutase [Mn], mitochondrial [K04564; EC 1.15.1.1]
* BMP4 (108289624): bone morphogenetic protein 4 isoform X1 [K04662]
* ROS1 (108281618): proto-oncogene tyrosine-protein kinase ROS [K05088; EC 2.7.10.1]
* SRC (108291826): proto-oncogene tyrosine-protein kinase Src isoform X1 [K05704; EC 2.7.10.2]
* PFN1 (108281256): profilin-1 [K05759]
* 108291683: profilin-2-like [K05759]
* PFN3 (108292161): profilin-3 [K05759]
* 108299017: profilin-1-like [K05759]
* PFN2 (108300161): profilin-2 isoform X1 [K05759]
* PFN4 (108303062): profilin-4 [K05759]
* SHC1 (108292463): SHC-transforming protein 1 isoform X1 [K06279]
* UBE2D3 (108289249): ubiquitin-conjugating enzyme E2 D3 isoform X1 [K06689; EC 2.3.2.23]
* UBE2D4 (108293793): ubiquitin-conjugating enzyme E2 D4 isoform X1 [K06689; EC 2.3.2.23]
* UBE2D2 (108310071): ubiquitin-conjugating enzyme E2 D2 [K06689; EC 2.3.2.23]
* UBE2D1 (108313740): ubiquitin-conjugating enzyme E2 D1 isoform X1 [K06689; EC 2.3.2.23]
* PTPN11 (108314188): tyrosine-protein phosphatase non-receptor type 11 isoform X1 [K07293; EC 3.1.3.48]
* TEC (108312403): tyrosine-protein kinase Tec isoform X1 [K07364; EC 2.7.10.2]
* KRAS (108300272): GTPase KRas isoform X2 [K07827]
* NR2E1 (108314722): nuclear receptor subfamily 2 group E member 1 [K08545]
* CYLD (108305466): ubiquitin carboxyl-terminal hydrolase CYLD isoform X1 [K08601; EC 3.4.19.12]
* TNIK (108305175): TRAF2 and NCK-interacting protein kinase isoform X1 [K08840; EC 2.7.11.1]
* FRK (108281832): tyrosine-protein kinase FRK [K08892; EC 2.7.10.2]
* MEF2A (108296178): myocyte-specific enhancer factor 2A isoform X1 [K09260]
* TBX2 (108312144): T-box protein 2 [K10176]
* RASA3 (108296307): Ras GTPase-activating protein 3 [K12380]
* DUOX1 (108315882): dual oxidase 1 [K13411; EC 1.6.3.1, 1.11.1.-]
* DUOX2 (108315930): dual oxidase 2 [K13411; EC 1.6.3.1, 1.11.1.-]
* BMPR1B (108313841): bone morphogenetic protein receptor type-1B isoform X2 [K13578; EC 2.7.11.30]
* XPO1 (108315593): exportin-1 [K14290]
* 108287442: 14-3-3 protein theta-like [K16197]
* YWHAQ (108301985): 14-3-3 protein theta [K16197]
* 108304500: 14-3-3 protein zeta/delta-like [K16197]
* YWHAZ (108304636): 14-3-3 protein zeta/delta [K16197]
* YWHAB (108313004): 14-3-3 protein beta/alpha [K16197]
* SPRY2 (108285563): protein sprouty homolog 2 [K17383]
* CNKSR2 (108312662): connector enhancer of kinase suppressor of Ras 2 [K17536]
* STRN4 (108283827): striatin-4 isoform X1 [K17608]
* STRN (108308869): striatin isoform X1 [K17608]
* STRN3 (108310516): striatin-3 [K17608]
* KSR2 (108305042): kinase suppressor of Ras 2 isoform X1 [K18529; EC 2.7.11.1]
* RREB1 (108302991): ras-responsive element-binding protein 1 [K20210]
* 108316979: ras-responsive element-binding protein 1 [K20210]
* PROX1 (108317206): prospero homeobox 1 [K20211]
* DUSP10 (108302682): dual specificity protein phosphatase 10 [K20216; EC 3.1.3.16, 3.1.3.48]
* IPO7 (108283810): importin-7 [K20223]
* CIC (108285726): capicua transcriptional repressor [K20225]
* DOK2 (108312020): docking protein 2 [K20234]
* SAMD10 (108293968): sterile alpha motif domain-containing protein 10/12 [K28209]
* SAMD12 (108305920): sterile alpha motif domain-containing protein 10/12 [K28209]

This pathway is MAPK signaling pathway - fly - Cebus imitator (Panamanian white-faced capuchin).
KEGG pathway cimi04013
Class: Environmental Information Processing > Signal transduction

The mitogen-activated protein kinase (MAPK) signaling cascades that are highly conserved from yeast to mammals use protein phosphorylation to convey signals intracellularly, and play a crucial role in mitosis, apoptosis, motility and metabolism. In fruit fly, three major classes of MAPK pathways have been distinguished with little or no redundancy, including extracellular signal-regulated kinase (ERK) / Rolled, c-Jun N-terminal kinase (JNK) / Bsk, and p38 kinase. Signals from growth factors or mitogens are dominantly transduced by the ERK pathway, whereas the JNK and p38 pathways are activated mostly by environmental stresses. The MAPK signaling cascades are typically linked to regulation of gene expression, because transcription factors are often the targets of regulatory phosphorylation events.
